# Pseudomonas sp. AE27

Carbohydrate-active enzymes of this genome, by CAZy family (locus or protein name [GenBank protein]).
Taxonomy ID: 3127460
Lineage: cellular organisms; Bacteria; Pseudomonadati; Pseudomonadota; Gammaproteobacteria; Pseudomonadales; Pseudomonadaceae; Pseudomonas; unclassified Pseudomonas
Glycoside Hydrolases (GH) in 32 proteins; GlycosylTransferases (GT) in 40 proteins; Polysaccharide Lyases (PL) in 2 proteins; Carbohydrate Esterases (CE) in 2 proteins; Carbohydrate-Binding Modules (CBM) in 7 proteins

GH3
  V9K84_00675 (BglX) [WWZ54910.1]
  V9K84_03680 (NagZ) [WWZ57328.1]
GH5
  V9K84_01865 [WWZ55138.1]
GH8
  V9K84_13300 (BcsZ) [WWZ57298.1]
GH13
  V9K84_05050 (TreS) [WWZ55730.1]
  V9K84_06700 [WWZ56046.1]
  V9K84_09585 (TreS) [WWZ56599.1]
  V9K84_09590 [WWZ56600.1]
GH15
  V9K84_06275 [WWZ55964.1]
GH17
  V9K84_02150 [WWZ55191.1]
GH17+GT2
  V9K84_15930 [WWZ52695.1]
GH19
  V9K84_15280 [WWZ52570.1]
GH23
  V9K84_03605 [WWZ55456.1]
  V9K84_12470 [WWZ57141.1]
  V9K84_16385 (MltF) [WWZ52785.1]
GH23+CBM50+CBM50
  V9K84_04650 [WWZ55652.1]
GH24
  V9K84_04410 [WWZ55605.1]
GH50
  V9K84_01370 [WWZ55043.1]
GH73
  V9K84_14020 (FlgJ) [WWZ52346.1]
GH77
  V9K84_06705 (MalQ) [WWZ56047.1]
GH102
  V9K84_19875 [WWZ53451.1]
GH103
  V9K84_25480 [WWZ54498.1]
  V9K84_25450 (MltB) [WWZ54492.1]
GH104
  V9K84_15395 [WWZ52592.1]
GH186
  V9K84_20165 [WWZ53506.1]
GHnc
  V9K84_02920 (MltG) [WWZ55336.1]
  V9K84_25455 [WWZ54493.1]
GT2
  V9K84_13290 (BcsA) [WWZ57296.1]
  V9K84_11195 [WWZ56898.1]
  V9K84_08975 [WWZ56483.1]
  V9K84_26910 (Alg8) [WWZ54760.1]
  V9K84_14000 [WWZ52342.1]
  V9K84_20160 (MdoH) [WWZ53505.1]
  V9K84_08970 [WWZ56482.1]
GT2+GT2+GT4
  V9K84_14005 [WWZ52343.1]
GT2+GT4
  V9K84_13990 [WWZ52340.1]
GT4
  V9K84_19710 [WWZ53422.1]
  V9K84_08960 [WWZ56480.1]
  V9K84_23900 [WWZ54210.1]
  V9K84_03565 [WWZ55449.1]
  V9K84_19735 [WWZ53426.1]
  V9K84_17740 [WWZ53045.1]
  V9K84_00440 [WWZ54866.1]
GT5
  V9K84_06715 (GlgA) [WWZ56049.1]
GT9
  V9K84_23895 (WaaC) [WWZ54209.1]
  V9K84_23890 (WaaF) [WWZ54208.1]
GT19
  V9K84_15800 (LpxB) [WWZ52670.1]
GT28
  V9K84_00120 (MurG) [WWZ54802.1]
GT30
  V9K84_19660 (WaaA) [WWZ53413.1]
GT35
  V9K84_20245 [WWZ53521.1]
GT51
  V9K84_26230 (MrcB) [WWZ54635.1]
  V9K84_18980 (PbpC) [WWZ53283.1]
  V9K84_23505 [WWZ57439.1]
GT73
  V9K84_00735 [WWZ54922.1]
GT84+GH189+GH94
  V9K84_08445 [WWZ56383.1]
GT104
  V9K84_02640 (EarP) [WWZ55288.1]
GT119
  V9K84_25445 (RodA) [WWZ57454.1]
  V9K84_00115 (FtsW) [WWZ57303.1]
GT121
  V9K84_19700 [WWZ57414.1]
  V9K84_08965 [WWZ56481.1]
GTnc
  V9K84_26425 (fragment) [WWZ54665.1]
  V9K84_19720 [WWZ53424.1]
  V9K84_10345 [WWZ56740.1]
  V9K84_09155 [WWZ56516.1]
PL5
  V9K84_11235 [WWZ56906.1]
  V9K84_26880 [WWZ54754.1]
CE4
  V9K84_13555 (PuuE) [WWZ52258.1]
CE11
  V9K84_00150 (LpxC) [WWZ54808.1]
CBM48+GH13
  V9K84_06690 (GlgX) [WWZ56044.1]
  V9K84_09580 (GlgB) [WWZ56598.1]
  V9K84_06710 (TreZ) [WWZ56048.1]
CBM50
  V9K84_20665 (LysM) [WWZ53602.1]
  V9K84_15715 [WWZ52653.1]
  V9K84_19515 [WWZ53385.1]